Organism: Acidimicrobium ferrooxidans DSM 10331. Proteins placed by automatic annotation (unreviewed entries).

Sub-pathway: L-threonine from L-aspartate
Step 1 of 5: aspartate kinase (EC 2.7.2.4). Genes: Afer_0111 (C7M1N2)
  L-aspartate + ATP = 4-phospho-L-aspartate + ADP [RHEA:23776]
Step 2 of 5: aspartate-semialdehyde dehydrogenase (EC 1.2.1.11). Genes: asd (Afer_0112, C7M1N3)
  L-aspartate 4-semialdehyde + phosphate + NADP(+) = 4-phospho-L-aspartate + NADPH + H(+) [RHEA:24284]
Step 3 of 5: homoserine dehydrogenase (EC 1.1.1.3). Genes: Afer_1813 (C7M179)
  L-homoserine + NAD(+) = L-aspartate 4-semialdehyde + NADH + H(+) [RHEA:15757]
  L-homoserine + NADP(+) = L-aspartate 4-semialdehyde + NADPH + H(+) [RHEA:15761]
Step 4 of 5: homoserine kinase (EC 2.7.1.39). Genes: thrB (Afer_0650, C7LXZ6)
  L-homoserine + ATP = O-phospho-L-homoserine + ADP + H(+) [RHEA:13985]
Step 5 of 5: threonine synthase (EC 4.2.3.1). Genes: Afer_1812 (C7M178), Afer_1848 (C7M1B4)
  O-phospho-L-homoserine + H2O = L-threonine + phosphate [RHEA:10840]

Pathway: L-threonine biosynthesis (amino-acid biosynthesis) in Acidimicrobium ferrooxidans DSM 10331.
